Tetrahydrofolate biosynthesis in Streptomyces tubercidicus

Class: Cofactor biosynthesis. Proteins placed by automatic annotation (unreviewed entries).

Sub-pathway: 2-amino-4-hydroxy-6-hydroxymethyl-7,8-dihydropteridine diphosphate from 7,8-dihydroneopterin triphosphate
Step 3 of 4: dihydroneopterin aldolase (EC 4.1.2.25). Genes: folB (Stube_28110, A0A640UQ00)
  7,8-dihydroneopterin = 6-hydroxymethyl-7,8-dihydropterin + glycolaldehyde [RHEA:10540]
Step 4 of 4: 2-amino-4-hydroxy-6-hydroxymethyldihydropteridine diphosphokinase (EC 2.7.6.3). Genes: Stube_28100 (A0A640UR39)
  6-hydroxymethyl-7,8-dihydropterin + ATP = (7,8-dihydropterin-6-yl)methyl diphosphate + AMP + H(+) [RHEA:11412]

Sub-pathway: 7,8-dihydrofolate from 2-amino-4-hydroxy-6-hydroxymethyl-7,8-dihydropteridine diphosphate and 4-aminobenzoate
Step 1 of 2: dihydropteroate synthase (EC 2.5.1.15). Genes: Stube_28130 (A0A640URQ4)
  (7,8-dihydropterin-6-yl)methyl diphosphate + 4-aminobenzoate = 7,8-dihydropteroate + diphosphate [RHEA:19949]

Not placed at a step:
Other members. Genes: Stube_21250 (A0A640UPY1)
